# Polyketide sugar unit biosynthesis - Aestuariibaculum sp. YM273
KEGG pathway aest00523
Organism: Aestuariibaculum sp. YM273 (Prokaryotes > Bacteria > Bacteroidota > Aestuariibaculum)
Projected from a reference pathway through KEGG orthologs, so not all of it need apply to this organism.
Class: Metabolism > Metabolism of terpenoids and polyketides

dTDP-L-Rha biosynthesis, Glc-1P => dTDP-L-Rha (module M00793, complete in this genome)
Step 1: D-Glucose 1-phosphate => dTDP-glucose. dTTP + D-Glucose 1-phosphate <=> Diphosphate + dTDP-glucose (R02328, EC 2.7.7.24). Catalysed by glucose-1-phosphate thymidylyltransferase: RBH94_05395, rfbA (RBH94_05615).
Step 2: dTDP-glucose => dTDP-4-oxo-6-deoxy-D-glucose. dTDP-glucose <=> dTDP-4-oxo-6-deoxy-D-glucose + H2O (R06513, EC 4.2.1.46). Catalysed by dTDP-glucose 4,6-dehydratase: RBH94_05530, rfbB (RBH94_05620).
Step 3: dTDP-4-oxo-6-deoxy-D-glucose <=> dTDP-4-dehydro-beta-L-rhamnose (R06514, EC 5.1.3.13). Catalysed by dTDP-4-dehydrorhamnose 3,5-epimerase: rfbC (RBH94_05610).
Step 4: dTDP-4-dehydro-beta-L-rhamnose => dTDP-L-rhamnose. dTDP-L-rhamnose + NADP+ <=> dTDP-4-dehydro-beta-L-rhamnose + NADPH + H+ (R02777, EC 1.1.1.133). Catalysed by dTDP-4-dehydrorhamnose reductase: rfbD (RBH94_05605).

Compounds on the reference map, across all species
D-Glucose 1-phosphate; dTDP-4-dehydro-beta-L-rhamnose; dTDP-glucose; dTDP-6-deoxy-beta-L-talose; dTDP-L-rhamnose; dTDP-4-amino-4,6-dideoxy-D-glucose; dTDP-D-glucuronate; dTDP-3,4-dioxo-2,6-dideoxy-D-glucose; dTDP-D-fucose; dTDP-4-dimethylamino-4,6-dideoxy-5-C-methyl-D-allose; dTDP-4-oxo-5-C-methyl-L-rhamnose; dTDP-4-amino-4,6-dideoxy-5-C-methyl-D-allose; dTDP-4-oxo-6-deoxy-D-glucose; dTDP-3-oxo-6-deoxy-D-glucose; dTDP-3-oxo-4,6-dideoxy-D-glucose; dTDP-3-amino-3,4,6-trideoxy-D-glucose; dTDP-D-desosamine; dTDP-6-deoxy-D-allose; dTDP-3-methyl-4-oxo-2,6-dideoxy-L-allose; dTDP-L-mycarose; Maltol; dTDP-L-megosamine; dTDP-L-olivose; dTDP-L-oleandrose; dTDP-4-oxo-2,6-dideoxy-D-glucose; dTDP-3-amino-3,6-dideoxy-D-glucose; dTDP-4-oxo-6-deoxy-D-allose; dTDP-4-oxo-2,6-dideoxy-L-mannose; dTDP-4-oxo-2,6-dideoxy-D-allose; dTDP-D-mycaminose; dTDP-3-amino-2,3,6-trideoxy-4-keto-D-glucose; dTDP-5-dimethyl-L-lyxose; dTDP-3-oxo-2,6-dideoxy-D-glucose; dTDP-2,6-dideoxy-D-kanosamine; dTDP-D-angolosamine; dTDP-4-oxo-2,3,6-trideoxy-D-glucose; dTDP-4-amino-2,3,4,6-tetradeoxy-D-glucose; dTDP-D-forosamine; dTDP-3-methyl-4-oxo-2,6-dideoxy-D-glucose; dTDP-3-amino-3,6-dideoxy-alpha-D-galactopyranose; dTDP-3-dimethylamino-3,6-dideoxy-alpha-D-galactopyranose; dTDP-3-dehydro-6-deoxy-alpha-D-galactopyranose; dTDP-3-acetamido-3,6-dideoxy-alpha-D-galactopyranose; dTDP-alpha-D-fucofuranose; dTDP-3-O-methyl-4-oxo-2,6-dideoxy-L-mannose; dTDP-3-N,N-dimethylamino-2,3,6-trideoxy-4-keto-D-glucose; dTDP-3-N,N-dimethylamino-4-oxo-2,3,6-trideoxy-L-allose; dTDP-4-hydroxyamino-4,6-dideoxy-alpha-D-glucose; dTDP-4-deoxy-4-thio-alpha-D-digitoxose; dTDP-3-O-methyl-beta-L-rhamnose; dTDP-4-oxo-alpha-D-xylose; dTDP-4-oxo-2-deoxy-alpha-D-pentos-2-ene; dTDP-4-oxo-2-deoxy-beta-L-xylose; dTDP-4-amino-2,4-dideoxy-beta-L-xylose; dTDP-4-methylamino-2,4-dideoxy-beta-L-xylose; dTDP-4-ethylamino-3-O-methyl-2,4-dideoxy-L-threo-pentopyranose; dTDP-3-methyl-4-oxo-alpha-D-ribopyranose; dTDP-madurosamine

Modules complete in this genome
dTDP-L-Rha biosynthesis, Glc-1P => dTDP-L-Rha (M00793)

Related pathways
Novobiocin biosynthesis; Amino sugar and nucleotide sugar metabolism; Streptomycin biosynthesis
